EMBL GEMs Novosphingobium lindaniclasticum LE124: Tyrosine, Tryptophan, and Phenylalanine Metabolism
Organism: Novosphingobium lindaniclasticum LE124
19 reactions and 25 genes.
The model file names no subsystems; reactions are grouped by the subsystem or pathway that their identifiers have in BiGG, VMH, KEGG or MetaCyc, so a group may be only a fragment of its pathway.

reaction | equation | compartment | EC | gene rule | PMID
3-deoxy-D-arabino-heptulosonate 7-phosphate synthetase | D-Erythrose 4-phosphate + H2O + Phosphoenolpyruvate → 2-Dehydro-3-deoxy-D-arabino-heptonate 7-phosphate + Phosphate | cytosol | 2.5.1.54 | WP_031343330.1 | -
3-dehydroquinate synthase | 2-Dehydro-3-deoxy-D-arabino-heptonate 7-phosphate → 3-Dehydroquinate + Phosphate | cytosol | 4.2.3.4 | WP_021236306.1 or WP_021236307.1 | -
3-dehydroquinate dehydratase, irreversible | 3-Dehydroquinate → 3-Dehydroshikimate + H2O | cytosol | 4.2.1.10 | WP_021234780.1 | -
Shikimate dehydrogenase | 3-Dehydroshikimate + H+ + Nicotinamide adenine dinucleotide phosphate - reduced ⇌ Nicotinamide adenine dinucleotide phosphate + Shikimate | cytosol | 1.1.1.282 | WP_021234882.1 | -
Shikimate kinase | ATP + Shikimate → ADP + H+ + Shikimate 5-phosphate | cytosol | 2.7.1.71 | WP_021236307.1 | -
3-phosphoshikimate 1-carboxyvinyltransferase | Phosphoenolpyruvate + Shikimate 5-phosphate ⇌ 5-O-(1-Carboxyvinyl)-3-phosphoshikimate + Phosphate | cytosol | 2.5.1.19 | WP_031341758.1 | -
Chorismate synthase | 5-O-(1-Carboxyvinyl)-3-phosphoshikimate → Chorismate + Phosphate | cytosol | 4.2.3.5 | WP_021233549.1 | -
Anthranilate synthase | Chorismate + L-Glutamine → Anthranilate + L-Glutamate + H+ + Pyruvate | cytosol | 4.1.3.27 | WP_021234949.1 and WP_021234951.1 | -
Anthranilate phosphoribosyltransferase | Anthranilate + 5-Phospho-alpha-D-ribose 1-diphosphate → Diphosphate + N-(5-Phospho-D-ribosyl)anthranilate | cytosol | 2.4.2.18 | WP_021234952.1 | -
Phosphoribosylanthranilate isomerase (irreversible) | N-(5-Phospho-D-ribosyl)anthranilate → 1-(2-Carboxyphenylamino)-1-deoxy-D-ribulose 5-phosphate | cytosol | 5.3.1.24 | WP_021233365.1 | -
Indole-3-glycerol-phosphate synthase | 1-(2-Carboxyphenylamino)-1-deoxy-D-ribulose 5-phosphate + H+ → C'-(3-Indolyl)-glycerol 3-phosphate + CO2 + H2O | cytosol | 4.1.1.48 | WP_021234953.1 | -
Tryptophan synthase (indoleglycerol phosphate) | C'-(3-Indolyl)-glycerol 3-phosphate + L-Serine → Glyceraldehyde 3-phosphate + H2O + L-Tryptophan | cytosol | 4.2.1.20 | WP_021233367.1 and WP_021233368.1 | -
Tryptophan synthase (indoleglycerol phosphate) | C'-(3-Indolyl)-glycerol 3-phosphate → Glyceraldehyde 3-phosphate + Indole | cytosol | 4.2.1.20 | WP_021233368.1 | -
Tryptophan synthase (indole) | Indole + L-Serine → H2O + L-Tryptophan | cytosol | 4.2.1.20 | WP_021233367.1 | -
Phenylalanine transaminase | 2-Oxoglutarate + L-Phenylalanine ⇌ L-Glutamate + Phenylpyruvate | cytosol | 2.6.1.9 | WP_021232373.1 or WP_021233496.1 or WP_021233648.1 or WP_021233837.1 or WP_021234106.1 or WP_021235122.1 or WP_031341288.1 | -
Tyrosine transaminase | 2-Oxoglutarate + L-Tyrosine ⇌ 3-(4-Hydroxyphenyl)pyruvate + L-Glutamate | cytosol | 2.6.1.1, 2.6.1.5, 2.6.1.57 | WP_021232373.1 or WP_021233496.1 or WP_021233837.1 or WP_021234106.1 or WP_021235122.1 | -
Chorismate mutase | Chorismate → Prephenate | cytosol | 5.4.99.5 | WP_031341594.1 | -
Prephenate dehydrogenase | Nicotinamide adenine dinucleotide + Prephenate → 3-(4-Hydroxyphenyl)pyruvate + CO2 + Nicotinamide adenine dinucleotide - reduced | cytosol | 1.3.1.12 | WP_021233495.1 or WP_031341594.1 or WP_031341758.1 or WP_052018321.1 | -
Prephenate dehydratase | H+ + Prephenate → CO2 + H2O + Phenylpyruvate | cytosol | 4.2.1.91 | WP_021232978.1 | -

Genes: WP_021234952.1, WP_021234949.1, WP_021234951.1, WP_031341594.1, WP_021233549.1, WP_031343330.1, WP_021236306.1, WP_021236307.1, WP_021234780.1, WP_021234953.1, WP_021232373.1, WP_021233496.1, WP_021233648.1, WP_021233837.1, WP_021234106.1, WP_021235122.1, WP_031341288.1, WP_021233495.1, WP_031341758.1, WP_052018321.1, WP_021232978.1, WP_021233365.1, WP_021234882.1, WP_021233367.1, WP_021233368.1